One subsystem of panAsp_v1 (panAsp-GEM), a genome-scale metabolic model of Aspergillus oryzae: 14 reactions and 20 genes.

1. Acylglycerol lipase, EC 3.1.1.23
   H2O + 1-monoglycerides -> 0.272 palmitate + 0.0051 hexadecenoate + 0.0304 stearate + 0.1534 oleic acid + 0.5573 linoleate + 0.0404 octadecatrienoic acid + glycerol  (cytoplasm)

2. Acylglycerol lipase, EC 3.1.1.23
   H2O + 1-monoglycerides -> free fatty acids + glycerol  (cytoplasm)

3. Acetyl-CoA-acetyltransferase, EC 2.3.1.9
   2 acetyl-CoA <-> acetoacetyl-CoA + CoA  (peroxisome)
   Genes: AO090103000012

4. HMG-CoA reductase, EC 1.1.1.34
   CoA + (R)-mevalonate + 2 NADP(+) <-> (S)-3-hydroxy-3-methylglutaryl-CoA + 2 NADPH  (cytoplasm)
   Genes: AO090103000311;AO090103000310;AO090103000308;AO090103000309;AO090103000304 or AO090120000216;AO090120000217

5. Hydroxymethylglutaryl-CoA synthase, EC 2.3.3.10
   CoA + (S)-3-hydroxy-3-methylglutaryl-CoA <-> acetoacetyl-CoA + acetyl-CoA  (cytoplasm)
   Genes: AO090010000486;AO090010000487 or AO090003000611;AO090003000610

6. Acetyl-CoA-acetyltransferase, EC 2.3.1.9
   2 acetyl-CoA <-> acetoacetyl-CoA + CoA  (cytoplasm)
   Genes: AO090023000421

7. Mevalonate kinase, EC 2.7.1.36
   ATP + (R)-mevalonate -> ADP + (R)-5-phosphomevalonate  (cytoplasm)
   Genes: AO090023000793

8. Phosphomevalonate kinase, EC 2.7.4.2
   ATP + (R)-5-phosphomevalonate -> ADP + (R)-5-diphosphomevalonate  (cytoplasm)
   Genes: AO090010000471

9. Diphosphomevalonate decarboxylase, EC 4.1.1.33
   ATP + (R)-5-diphosphomevalonate -> ADP + CO2 + isopentenyl diphosphate + phosphate  (cytoplasm)
   Genes: AO090023000862

10. Isopentenyl-diphosphate delta-isomerase, EC 5.3.3.2
   isopentenyl diphosphate <-> dimethylallyl diphosphate  (cytoplasm)
   Genes: AO090023000502;AO090023000500;AO090023000391

11. Farnesyl-pyrophosphate synthetase, EC 2.5.1.1
   dimethylallyl diphosphate + isopentenyl diphosphate -> geranyl diphosphate + diphosphate  (cytoplasm)
   Genes: AO090102000358

12. Farnesyl-pyrophosphate synthetase, EC 2.5.1.10
   geranyl diphosphate + isopentenyl diphosphate -> 2-trans,6-trans-farnesyl diphosphate + diphosphate  (cytoplasm)
   Genes: AO090102000358

13. Geranylgeranylpyrophosphate synthetase, EC 2.5.1.29
   2-trans,6-trans-farnesyl diphosphate + isopentenyl diphosphate -> geranylgeranyl diphosphate + diphosphate  (cytoplasm)
   Genes: AO090012000573 or AO090023000070 or AO090001000269;AO090001000268 or AO090009000093 or AO090038000495;AO090038000494 or AO090120000064;AO090120000063 or AO090701000221;AO090701000222 or AO090113000171;AO090113000170 or AO090012000686;AO090012000685

14. Di-trans,poly-cis-decaprenylcistransferase, EC 2.5.1.31
   2-trans,6-trans-farnesyl diphosphate + isopentenyl diphosphate -> diphosphate + 2-cis,6-trans,10-trans-geranylgeranyl diphosphate  (cytoplasm)

Subsystem: Mevalonate pathway